One subsystem of EMBL GEMs Deferribacter desulfuricans SSM1, a genome-scale metabolic model of Deferribacter desulfuricans SSM1: 3 reactions and 1 gene.
The model file names no subsystems; reactions are grouped by the subsystem or pathway that their identifiers have in BiGG, VMH, KEGG or MetaCyc, so a group may be only a fragment of its pathway.

reaction | equation | compartment | EC | gene rule | PMID
L-2,3,4,5-tetrahydrodipicolinate N2-acetyltransferase | Acetyl-CoA + H2O + 2,3,4,5-Tetrahydrodipicolinate => Coenzyme A + N-Acetyl-L-2-amino-6-oxopimelate | cytosol | 2.3.1.89 | - | -
E N-acetyl-L,L-diaminopimelate aminotransferase | L-Glutamate + N-Acetyl-L-2-amino-6-oxopimelate <=> 2-Oxoglutarate + N6-Acetyl-LL-2,6-diaminoheptanedioate | cytosol | 2.6.1.- | WP_013008333.1 | -
N-acetyl-L,L-diaminopimelate deacetylase | H2O + N6-Acetyl-LL-2,6-diaminoheptanedioate <=> LL-2,6-Diaminoheptanedioate + Acetate | cytosol | 3.5.1.47 | - | -

Subsystem: Lysine biosynthesis